S-adenosyl-L-methionine biosynthesis in Parerythrobacter jejuensis

Class: Amino-acid biosynthesis. Proteins placed by automatic annotation (unreviewed entries).

Sub-pathway: S-adenosyl-L-methionine from L-methionine
Step 1 of 1: methionine adenosyltransferase (EC 2.5.1.6). Genes: metK (GRI94_02600, A0A845AW15)
  L-methionine + ATP + H2O = S-adenosyl-L-methionine + phosphate + diphosphate [RHEA:21080]
